Protein pupylation in Desertihabitans brevis

Class: Protein modification. Proteins placed by automatic annotation (unreviewed entries).

Other members. Genes: pafA (DT076_03280, A0A367Z168)
